Phospholipid metabolism in Komagataeibacter melaceti

Class: Lipid metabolism. Proteins placed by automatic annotation (unreviewed entries).

Member: acyl phosphate:glycerol-3-phosphate acyltransferase (EC 2.3.1.275). Genes: plsY (DY926_13825, A0A371YXN0)
  an acyl phosphate + sn-glycerol 3-phosphate = a 1-acyl-sn-glycero-3-phosphate + phosphate [RHEA:34075]
Member: phosphate acyltransferase (EC 2.3.1.274). Genes: plsX (DY926_06550, A0A371Z1B3)
  a fatty acyl-[ACP] + phosphate = an acyl phosphate + holo-[ACP] [RHEA:42292]
